Organism: Hoylesella loescheii DSM 19665 = JCM 12249 = ATCC 15930. Proteins placed by automatic annotation (unreviewed entries).

Sub-pathway: L-threonine from L-aspartate
Step 1 of 5: aspartate kinase (EC 2.7.2.4). Genes: HMPREF1991_00207 (A0A069QLC2)
  L-aspartate + ATP = 4-phospho-L-aspartate + ADP [RHEA:23776]
Step 1 of 5: aspartate kinase (EC 2.7.2.4); homoserine dehydrogenase (EC 1.1.1.3). Genes: HMPREF1991_00322 (A0A069QLF8)
  L-aspartate + ATP = 4-phospho-L-aspartate + ADP [RHEA:23776]
  L-homoserine + NAD(+) = L-aspartate 4-semialdehyde + NADH + H(+) [RHEA:15757]
  L-homoserine + NADP(+) = L-aspartate 4-semialdehyde + NADPH + H(+) [RHEA:15761]
Step 2 of 5: aspartate-semialdehyde dehydrogenase (EC 1.2.1.11). Genes: asd (HMPREF1991_02682, A0A069QEM3)
  L-aspartate 4-semialdehyde + phosphate + NADP(+) = 4-phospho-L-aspartate + NADPH + H(+) [RHEA:24284]
Step 5 of 5: threonine synthase (EC 4.2.3.1). Genes: HMPREF1991_00320 (A0A069QL45)
  O-phospho-L-homoserine + H2O = L-threonine + phosphate [RHEA:10840]

Pathway: L-threonine biosynthesis (amino-acid biosynthesis) in Hoylesella loescheii DSM 19665 = JCM 12249 = ATCC 15930.
